Organism: Oryza sativa ssp. japonica
Source: MapMan bin assignment (PLAZA 5.0)

Subgroup 1 (3):
LOC4324841 LOC4329660 LOC9271451

Glucuronoxylan (1):
LOC4331334

MapMan bin: Cell wall organisation > hemicellulose > xylan > biosynthesis > glucuronosyltransferase activities
Identifier: 21.2.2.1.2
Parent bin: Cell wall organisation > hemicellulose > xylan > biosynthesis
Child terms with annotated genes: Cell wall organisation > hemicellulose > xylan > biosynthesis > glucuronosyltransferase activities > glucuronosyltransferase (GUX) (3); Cell wall organisation > hemicellulose > xylan > biosynthesis > glucuronosyltransferase activities > glucuronoxylan glucuronosyltransferase (IRX7) (1)
